One subsystem of EMBL GEMs Corynebacterium mycetoides DSM 20632, a genome-scale metabolic model of Corynebacterium mycetoides DSM 20632: 8 reactions and 8 genes.
The model file names no subsystems; reactions are grouped by the subsystem or pathway that their identifiers have in BiGG, VMH, KEGG or MetaCyc, so a group may be only a fragment of its pathway.

1. Aldehyde dehydrogenase  formaldehyde  NAD, EC 1.2.1.46
   Formaldehyde + H2O + NAD+ => Formate + 2 H+ + NADH  (cytosol)
   Genes: WP_092151366.1

2. FORMCOAL
   ATP + CoA + Formate => AMP + Formyl-CoA + Diphosphate  (cytosol)

3. Formyl coa hydrolase, EC 3.1.2.10
   Formyl-CoA + H2O => CoA + Formate + H+  (cytosol)
   Genes: WP_092152115.1

4. BMNMSHS
   Mycothiol (reduced) + Bimane => 2 H+ + Bimane conjugated mycothiol (mtb)  (cytosol)

5. Cys-1D-myo-inositol 2-deoxy-D-glucopyranoside synthase
   ATP + L-Cysteine + 1D-myo-inositol 2-deoxy-D-glucopyranoside => AMP + 2 H+ + Diphosphate + Cys-1D-myo-inositol 2-deoxy-D-glucopyranoside  (cytosol)
   Genes: WP_092148430.1

6. CYTBD2
   2 H+ [cytosol] + Menaquinol 8 [cytosol] + 0.5 O2 [cytosol] => H2O [cytosol] + Menaquinone 8 [cytosol] + 2 H+ [extracellular space]
   Genes: WP_006840887.1 and WP_092148132.1 and WP_092148135.1 and WP_092148138.1

7. MYCTR
   NADP+ + 2 Mycothiol (reduced) <=> H+ + NADPH + Mycothiol (oxidized - dimer)  (cytosol)
   Genes: WP_092149103.1

8. MYCTR2
   Oxidized glutathione + 2 Mycothiol (reduced) <=> 2 Reduced glutathione + Mycothiol (oxidized - dimer)  (cytosol)
   Genes: WP_092149103.1

Subsystem: Redox Metabolism